# Chromatin organisation > DNA methylation > cytosine methylation reader activities > methylation reader (MBD10-11)

Organism: Asparagus officinalis
Source: MapMan bin assignment (PLAZA 5.0)

Genes assigned to this bin (2):
- evm.TU.AsparagusV1_03.415.V1.1
- evm.TU.AsparagusV1_07.3372.V1.1

Identifier: 12.5.4.3
Parent bin: Chromatin organisation > DNA methylation > cytosine methylation reader activities
